Pathway: Streptomycin biosynthesis - Mycolicibacter minnesotensis
KEGG pathway mmin00521
Organism: Mycolicibacter minnesotensis (Prokaryotes > Bacteria > Actinomycetota > Mycolicibacter)
Projected from a reference pathway through KEGG orthologs, so not all of it need apply to this organism.
Class: Metabolism > Biosynthesis of other secondary metabolites

Streptomycin is an aminocyclitol-aminoglycoside antibiotic produced by Streptomyces griseus. Streptomycin consists of aminocyclitol (streptidine), 6-deoxyhexose (streptose), and N-methyl-L-glucosamine moieties, which are formed by independent biosynthetic pathways. All of the moieties are derived from D-glucose. The streptidine moiety is synthesized via myo-inositol, which is then oxidized at C-1 and transaminated to give scyllo-inosamine. After phosphorylation, the compound is transamidinated by arginine. The same procedure is repeated at the C-3 position. The streptose moiety is made from D-glucose via a dTDP-glucose pathway. The exact biosynthetic route for the N-methyl-L-glucosamine moiety is unknown, though the biosynthetic gene cluster have been proposed.

## dTDP-L-Rha biosynthesis, Glc-1P => dTDP-L-Rha (module M00793, complete in this genome)
1) D-Glucose 1-phosphate => dTDP-glucose. dTTP + D-Glucose 1-phosphate <=> Diphosphate + dTDP-glucose (R02328, EC 2.7.7.24). Catalysed by glucose-1-phosphate thymidylyltransferase: rmlA (MMIN_20390).
2) dTDP-glucose => dTDP-4-oxo-6-deoxy-D-glucose. dTDP-glucose <=> dTDP-4-oxo-6-deoxy-D-glucose + H2O (R06513, EC 4.2.1.46). Catalysed by dTDP-glucose 4,6-dehydratase: rmlB (MMIN_09890).
3) dTDP-4-oxo-6-deoxy-D-glucose <=> dTDP-4-dehydro-beta-L-rhamnose (R06514, EC 5.1.3.13). Catalysed by dTDP-4-dehydrorhamnose 3,5-epimerase: rmlC (MMIN_09900).
4) dTDP-4-dehydro-beta-L-rhamnose => dTDP-L-rhamnose. dTDP-L-rhamnose + NADP+ <=> dTDP-4-dehydro-beta-L-rhamnose + NADPH + H+ (R02777, EC 1.1.1.133). Catalysed by dTDP-4-dehydrorhamnose reductase: rmlD (MMIN_07470).

## Further reactions
D-Glucose 6-phosphate <=> 1D-myo-Inositol 3-phosphate (R07324, EC 5.5.1.4). Catalysed by myo-inositol-1-phosphate synthase: ino1 (MMIN_17230).
1D-myo-Inositol 3-phosphate => myo-Inositol. 1D-myo-Inositol 3-phosphate + H2O <=> myo-Inositol + Orthophosphate (R01187, EC 3.1.3.25). Catalysed by myo-inositol-1(or 4)-monophosphatase: suhB (MMIN_19650), impA (MMIN_37530).
D-Glucose => D-Glucose 6-phosphate. ATP + D-Glucose <=> ADP + D-Glucose 6-phosphate (R00299, EC 2.7.1.2). Catalysed by glucokinase: MMIN_23390.

## Compounds on the reference map, across all species
D-Glucose; D-Glucose 6-phosphate; D-Glucose 1-phosphate; myo-Inositol; Streptomycin; dTDP-4-dehydro-beta-L-rhamnose; 2,4,6/3,5-Pentahydroxycyclohexanone; dTDP-glucose; Streptidine 6-phosphate; Streptomycin 6-phosphate; 1-Amino-1-deoxy-scyllo-inositol; Dihydrostreptomycin 6-phosphate; 1-Amino-1-deoxy-scyllo-inositol 4-phosphate; 1-Guanidino-1-deoxy-scyllo-inositol 4-phosphate; 1D-1-Guanidino-3-amino-1,3-dideoxy-scyllo-inositol; dTDP-L-rhamnose; dTDP-L-dihydrostreptose; 1D-myo-Inositol 3-phosphate; 1-Guanidino-1-deoxy-scyllo-inositol; 1D-1-Guanidino-1-deoxy-3-dehydro-scyllo-inositol; O-(1->4)-alpha-L-Dihydrostreptosyl-streptidine 6-phosphate; NDP-N-methyl-L-glucosamine; N1-Amidinostreptamine 6-phosphate; dTDP-4-oxo-6-deoxy-D-glucose

## Modules complete in this genome
dTDP-L-Rha biosynthesis, Glc-1P => dTDP-L-Rha (M00793)

## Related pathways
Polyketide sugar unit biosynthesis
